RNA processing > RNA modification > adenosine deamination
Quercus lobata, MapMan bin assignment (PLAZA 5.0)

Identifier: 16.5.1
Parent bin: RNA processing > RNA modification
Child terms with annotated genes: RNA processing > RNA modification > adenosine deamination > tRNA adenosine deaminase (TAD1) (1); RNA processing > RNA modification > adenosine deamination > TAD2-TAD3 tRNA adenosine deaminase complex (2)

RNA processing > RNA modification > adenosine deamination > tRNA adenosine deaminase (TAD1) (1):
LOC115956004

RNA processing > RNA modification > adenosine deamination > TAD2-TAD3 tRNA adenosine deaminase complex (2):
- QL07p021332
- EMB2820 (Cytidine/deoxycytidylate deaminase family protein)
